Glycolate biosynthesis in Vreelandella rituensis

Class: Organic acid metabolism. Proteins placed by automatic annotation (unreviewed entries).

Sub-pathway: glycolate from 2-phosphoglycolate
Step 1 of 1: phosphoglycolate phosphatase (EC 3.1.3.18). Genes: DU506_16475 (A0A368TU11)
  2-phosphoglycolate + H2O = glycolate + phosphate [RHEA:14369]
